AGORA2 Bacillus sonorensis L12: Aminosugar metabolism
Organism: Bacillus sonorensis L12
11 reactions and 18 genes.

1. Phosphoacetylglucosamine Mutase, EC 5.4.2.3
   N-acetyl-D-glucosamine 6-phosphate(2-) <=> N-Acetyl-D-glucosamine 1-phosphate  (cytosol)
   Genes: g.31657.CDS.738

2. UDP-N-Acetylglucosamine Diphosphorylase, EC 2.7.7.23
   N-Acetyl-D-glucosamine 1-phosphate + H+ + UTP => Diphosphate + UDP-N-acetyl-alpha-D-glucosamine(2-)  (cytosol)
   Genes: 1274524.3.4820_5_4.peg

3. UDP-N-acetylglucosamine 2-epimerase, EC 5.1.3.14
   UDP-N-acetyl-alpha-D-glucosamine(2-) <=> UDP-N-acetyl-D-mannosamine  (cytosol)
   Genes: g.31657.CDS.3385 or g.31657.CDS.4768

4. beta-1,4-N-acetylmannosaminyltransferase, EC 2.4.1.187
   UDP-N-acetyl-D-mannosamine + Undecaprenyl diphospho N-acetyl-glucosamine <=> N-Acetyl-beta-D-mannosaminyl-1,4-N-acetyl-D- glucosaminyldiphosphoundecaprenol + H+ + UDP  (cytosol)
   Genes: g.31657.CDS.3749

5. UDP-N-acetyl-D-glucosamine 2-epimerase (Hydrolysis), EC 3.2.1.183, 5.1.3.14, 5.1.3.7
   H2O + UDP-N-acetyl-alpha-D-glucosamine(2-) <=> N-acetyl-D-mannosamine + H+ + UDP  (cytosol)
   Genes: g.31657.CDS.3385 or g.31657.CDS.4768

6. UDP-N-Acetylglucosamine 4-Epimerase, EC 5.1.3.7
   UDP-N-acetyl-alpha-D-glucosamine(2-) <=> UDP-N-acetyl-D-galactosamine(2-)  (cytosol)
   Genes: g.31657.CDS.425 or g.31657.CDS.4478 or g.31657.CDS.3181 or g.31657.CDS.4448 or g.31657.CDS.1814 or g.31657.CDS.3370

7. UDP-N-acetylglucosamine 1-carboxyvinyltransferase (EC 2.5.1.7)
   Phosphoenolpyruvate + UDP-N-acetyl-alpha-D-glucosamine(2-) <=> phosphate + UDP-N-acetyl-3-O-(1-carboxyvinyl)-D-glucosamine  (cytosol)
   Genes: g.31657.CDS.3793 or g.31657.CDS.2916

8. N-Acetylglucosamine-6-Phosphate Deacetylase, EC 3.5.1.25
   N-acetyl-D-glucosamine 6-phosphate(2-) + H2O => Acetate + D-Glucosamine 6-phosphate  (cytosol)
   Genes: g.31657.CDS.4586

9. Glucosamine-6-Phosphate Deaminase, EC 3.5.99.6
   D-Glucosamine 6-phosphate + H2O => D-Fructose 6-phosphate + Ammonium  (cytosol)
   Genes: g.31657.CDS.4343 or g.31657.CDS.4217

10. Glutamine-Fructose-6-Phosphate Transaminase, EC 2.6.1.16
   D-Fructose 6-phosphate + L-glutamine => D-Glucosamine 6-phosphate + L-glutamate  (cytosol)
   Genes: 1274524.3.4352.peg

11. Hexosaminidase, EC 3.2.1.52
   N,N-diacetylchitobiose + H2O <=> 2 N-acetyl-D-glucosamine  (cytosol)
   Genes: g.31657.CDS.4752